EMBL GEMs Kutzneria albida DSM 43870: Propanoate metabolism
Organism: Kutzneria albida DSM 43870
3 reactions and 12 genes.
The model file names no subsystems; reactions are grouped by the subsystem or pathway that their identifiers have in BiGG, VMH, KEGG or MetaCyc, so a group may be only a fragment of its pathway.

- ATP + CoA + Propionate (n-C3:0) => AMP + Propanoyl-CoA + Diphosphate in the cytosol. Acetyl-CoA synthase (propionate) (EC 6.2.1.17), encoded by WP_025353972.1 or WP_025354967.1 or WP_025357607.1.
- ATP + Bicarbonate + Propanoyl-CoA => ADP + H+ + (S)-Methylmalonyl-CoA + Phosphate in the cytosol. Propionyl-CoA carboxylase (EC 6.4.1.3), encoded by (WP_025354818.1 and WP_042221237.1) or (WP_025356201.1 and WP_025356202.1) or (WP_025356201.1 and WP_025361141.1) or (WP_025356202.1 and WP_025360954.1) or (WP_025357781.1 and WP_025361043.1).
- CoA + NAD+ + (S)-Methylmalonate semialdehyde => CO2 + NADH + Propanoyl-CoA in the cytosol. (S)-Methylmalonate semialdehyde:NAD+ oxidoreductase (CoA-propanoylating) (EC 1.2.1.27), encoded by WP_025361682.1.